Organism: Gossypium hirsutum
Source: MapMan bin assignment (PLAZA 5.0)

Genes assigned to this bin (6):
Gohir.A02G033600, Gohir.A03G146600, Gohir.A08G065100, Gohir.D02G040200, Gohir.D02G169700, Gohir.D08G073600

MapMan bin: Amino acid metabolism > biosynthesis > aspartate family > aspartate-derived amino acids > methionine > S-methylmethionine cycle > homocysteine S-methyltransferase
Identifier: 4.1.2.2.6.3.1
Parent bin: Amino acid metabolism > biosynthesis > aspartate family > aspartate-derived amino acids > methionine > S-methylmethionine cycle
